A KEGG organism pathway
Organism: Candidatus Nanosynbacter lyticus (Prokaryotes > Bacteria > Bacteria incertae sedis > Nanosynbacter)
Projected from a reference pathway through KEGG orthologs, so not all of it need apply to this organism.

## Genes
  TM7x_01485: hypothetical protein [K03657; EC 5.6.2.4]
  TM7x_02880: DNA helicase II [K03657; EC 5.6.2.4]
  TM7x_02770: exonuclease I [K01141; EC 3.1.11.1]
  TM7x_01095: exodeoxyribonuclease VII large subunit [K03601; EC 3.1.11.6]
  TM7x_00745: single-stranded DNA exonuclease RecJ [K07462; EC 3.1.-.-]
  TM7x_00385: single-stranded DNA-binding protein [K03111]
  dnaE (TM7x_02350): DNA polymerase III subunit alpha [K02337; EC 2.7.7.7]
  TM7x_00010: DNA polymerase III subunit beta [K02338; EC 2.7.7.7]
  TM7x_01595: DNA polymerase III subunits gamma and tau [K02343; EC 2.7.7.7]
  TM7x_00315: hypothetical protein [K02340; EC 2.7.7.7]
  TM7x_01765: DNA polymerase III subunit delta' [K02341; EC 2.7.7.7]
  ligA (TM7x_02665): NAD-dependent DNA ligase LigA [K01972; EC 6.5.1.2]

The pathway described above: Mismatch repair - Candidatus Nanosynbacter lyticus
KEGG pathway sox03430
Class: Genetic Information Processing > Replication and repair

DNA mismatch repair (MMR) is a highly conserved biological pathway that plays a key role in maintaining genomic stability. MMR corrects DNA mismatches generated during DNA replication, thereby preventing mutations from becoming permanent in dividing cells. MMR also suppresses homologous recombination and was recently shown to play a role in DNA damage signaling. Defects in MMR are associated with genome-wide instability, predisposition to certain types of cancer including HNPCC, resistance to certain chemotherapeutic agents, and abnormalities in meiosis and sterility in mammalian systems. The Escherichia coli MMR pathway has been extensively studied and is well characterized. In E. coli, the mismatch-activated MutS-MutL-ATP complex licenses MutH to incise the nearest unmethylated GATC sequence. UvrD and an exonuclease generate a gap. This gap is filled by pol III and DNA ligase. The GATC sites are then methylated by Dam. Several human MMR proteins have been identified based on their homology to E. coli MMR proteins. These include human homologs of MutS and MutL. Although E. coli MutS and MutL proteins are homodimers, human MutS and MutL homologs are heterodimers. The role of hemimethylated dGATC sites as a signal for strand discrimination is not conserved from E. coli to human. Human MMR is presumed to be nick-directed in vivo, and is thought to discriminate daughter and template strands using a strand-specific nick.
